NAD(+) biosynthesis in Parascardovia denticolens DSM 10105 = JCM 12538

Class: Cofactor biosynthesis. Proteins placed by automatic annotation (unreviewed entries).

Sub-pathway: nicotinate D-ribonucleotide from nicotinate
Step 1 of 1: nicotinate phosphoribosyltransferase (EC 6.3.4.21). Genes: pncB (HMPREF0620_1401, E6K312)
  5-phospho-alpha-D-ribose 1-diphosphate + nicotinate + ATP + H2O = nicotinate beta-D-ribonucleotide + ADP + phosphate + diphosphate [RHEA:36163]

Sub-pathway: deamido-NAD(+) from nicotinate D-ribonucleotide
Step 1 of 1: nicotinate-nucleotide adenylyltransferase (EC 2.7.7.18). Genes: nadD (HMPREF0620_1132, E6JZX3)
  nicotinate beta-D-ribonucleotide + ATP + H(+) = deamido-NAD(+) + diphosphate [RHEA:22860]

Sub-pathway: NAD(+) from deamido-NAD(+) (L-Gln route)
Step 1 of 1: NAD(+) synthase (glutamine-hydrolyzing) (EC 6.3.5.1). Genes: nadE (HMPREF0620_0876, E6JYT6)
  deamido-NAD(+) + L-glutamine + ATP + H2O = L-glutamate + AMP + diphosphate + NAD(+) + H(+) [RHEA:24384]
